Pathway: Cysteine and methionine metabolism - Leminorella richardii
KEGG pathway lri00270
Organism: Leminorella richardii (Prokaryotes > Bacteria > Enterobacteria > Leminorella)
The steps and any description are KEGG's general ones. This genome's genes are matched to them by orthology.
Class: Metabolism > Amino acid metabolism

Methionine biosynthesis, aspartate => homoserine => methionine (module M00017, complete in this genome):
1. L-Aspartate => 4-Phospho-L-aspartate. ATP + L-Aspartate <=> ADP + 4-Phospho-L-aspartate (R00480, EC 2.7.2.4). Catalysed by aspartate kinase: lysC (NCTC12151_00430); bifunctional aspartokinase / homoserine dehydrogenase 1: thrA (NCTC12151_02686); bifunctional aspartokinase / homoserine dehydrogenase 2: metL (NCTC12151_00109).
2. 4-Phospho-L-aspartate => L-Aspartate 4-semialdehyde. L-Aspartate 4-semialdehyde + Orthophosphate + NADP+ <=> 4-Phospho-L-aspartate + NADPH + H+ (R02291, EC 1.2.1.11). Catalysed by aspartate-semialdehyde dehydrogenase: asd (NCTC12151_00206).
3. L-Aspartate 4-semialdehyde <=> L-Homoserine. L-Homoserine + NAD+ <=> L-Aspartate 4-semialdehyde + NADH + H+ (R01773, EC 1.1.1.3). Catalysed by bifunctional aspartokinase / homoserine dehydrogenase 1: thrA; bifunctional aspartokinase / homoserine dehydrogenase 2: metL. Alternatively: L-Homoserine + NADP+ <=> L-Aspartate 4-semialdehyde + NADPH + H+ (R01775, EC 1.1.1.3). Catalysed by bifunctional aspartokinase / homoserine dehydrogenase 1: thrA; bifunctional aspartokinase / homoserine dehydrogenase 2: metL.
4. L-Homoserine <=> O-Succinyl-L-homoserine. Succinyl-CoA + L-Homoserine <=> CoA + O-Succinyl-L-homoserine (R01777, EC 2.3.1.46). Catalysed by homoserine O-succinyltransferase/O-acetyltransferase: metA (NCTC12151_00426).
5. O-Succinyl-L-homoserine => L-Cystathionine. O-Succinyl-L-homoserine + L-Cysteine <=> L-Cystathionine + Succinate (R03260, EC 2.5.1.48). Catalysed by cystathionine gamma-synthase: metB (NCTC12151_00108).
6. From the product of step 3: L-Homoserine => O-Phospho-L-homoserine. ATP + L-Homoserine <=> ADP + O-Phospho-L-homoserine (R01771, EC 2.7.1.39). Catalysed by homoserine kinase: thrB (NCTC12151_02685).
7. O-Phospho-L-homoserine => L-Cystathionine. Reaction R13363. No gene is listed for this step.
8. L-Cystathionine => L-Homocysteine. L-Cystathionine + H2O <=> L-Homocysteine + Ammonia + Pyruvate (R01286, EC 4.4.1.13). Catalysed by cysteine-S-conjugate beta-lyase: metC_1 (NCTC12151_00083), metC_2 (NCTC12151_01248); cysteine-S-conjugate beta-lyase: patB (NCTC12151_02014).
9. L-Homocysteine => L-Methionine. 5-Methyltetrahydrofolate + L-Homocysteine <=> Tetrahydrofolate + L-Methionine (R00946, EC 2.1.1.13). Catalysed by 5-methyltetrahydrofolate--homocysteine methyltransferase: metH (NCTC12151_00427). Alternatively: 5-Methyltetrahydropteroyltri-L-glutamate + L-Homocysteine <=> Tetrahydropteroyltri-L-glutamate + L-Methionine (R04405, EC 2.1.1.14). Catalysed by 5-methyltetrahydropteroyltriglutamate--homocysteine methyltransferase: metE (NCTC12151_03544).

Cysteine biosynthesis, serine => cysteine (module M00021, complete in this genome):
1. L-Serine <=> O-Acetyl-L-serine. L-Serine + Acetyl-CoA <=> O-Acetyl-L-serine + CoA (R00586, EC 2.3.1.30). Catalysed by serine O-acetyltransferase: cysE (NCTC12151_00152).
2. O-Acetyl-L-serine + Hydrogen sulfide => L-Cysteine. O-Acetyl-L-serine + Hydrogen sulfide <=> L-Cysteine + Acetate (R00897, EC 2.5.1.47). Catalysed by cysteine synthase: cysK_1 (NCTC12151_01022), cysK_2 (NCTC12151_01163).

Cysteine biosynthesis, methionine => cysteine (module M00609, partly present):
1. L-Methionine => S-Adenosyl-L-methionine. Orthophosphate + Diphosphate + S-Adenosyl-L-methionine <=> ATP + L-Methionine + H2O (R00177, EC 2.5.1.6). Catalysed by S-adenosylmethionine synthetase: metK (NCTC12151_00528).
2. S-Adenosyl-L-methionine => S-Adenosyl-L-homocysteine. Reaction R10404. No gene is listed for this step.
3. S-Adenosyl-L-homocysteine => S-Ribosyl-L-homocysteine. S-Adenosyl-L-homocysteine + H2O <=> S-Ribosyl-L-homocysteine + Adenine (R00194, EC 3.2.2.9). Catalysed by adenosylhomocysteine nucleosidase: mtnN (NCTC12151_02572).
4. S-Ribosyl-L-homocysteine => L-Homocysteine. S-Ribosyl-L-homocysteine <=> (S)-4,5-Dihydroxypentane-2,3-dione + L-Homocysteine (R01291, EC 4.4.1.21). Catalysed by S-ribosylhomocysteine lyase: luxS (NCTC12151_01059).
5. L-Homocysteine => L-Cystathionine. Reaction R10305. No gene is listed for this step.
6. L-Cystathionine <=> L-Cysteine. Reaction R01001. No gene is listed for this step.

Further reactions:
S-Adenosyl-L-methionine => S-Adenosylmethioninamine. S-Adenosyl-L-methionine + H+ <=> S-Adenosylmethioninamine + CO2 (R00178, EC 4.1.1.50). Catalysed by S-adenosylmethionine decarboxylase: speD (NCTC12151_00924).
S-Adenosylmethioninamine => 5'-Methylthioadenosine. S-Adenosylmethioninamine + Putrescine <=> 5'-Methylthioadenosine + Spermidine (R01920, EC 2.5.1.16). Catalysed by spermidine synthase: speE (NCTC12151_00925).
5'-Methylthioadenosine => 5-Methylthio-D-ribose. 5'-Methylthioadenosine + H2O <=> Adenine + 5-Methylthio-D-ribose (R01401, EC 3.2.2.9). Catalysed by adenosylhomocysteine nucleosidase: mtnN.
5'-Methylthioadenosine => S-Methyl-5-thio-D-ribose 1-phosphate. 5'-Methylthioadenosine + Orthophosphate <=> Adenine + S-Methyl-5-thio-D-ribose 1-phosphate (R01402, EC 2.4.2.28). Catalysed by purine-nucleoside/S-methyl-5'-thioadenosine phosphorylase / adenosine deaminase: yfiH (NCTC12151_01075).
4-Methylthio-2-oxobutanoic acid => L-Methionine. 4-Methylthio-2-oxobutanoic acid + L-Glutamate <=> L-Methionine + 2-Oxoglutarate (R07396, EC 2.6.1.57). Catalysed by aromatic-amino-acid transaminase: tyrB (NCTC12151_01602).
Methanethiol => L-Methionine. O-Acetyl-L-homoserine + Methanethiol <=> L-Methionine + Acetate (R00651, EC 2.5.1.49). Catalysed by O-acetylhomoserine (thiol)-lyase: mdeA (NCTC12151_01865).
S-Adenosyl-L-methionine => N-Acyl-L-homoserine lactone + 5'-Methylthioadenosine. Acyl-[acyl-carrier protein] + S-Adenosyl-L-methionine <=> Acyl-carrier protein + 5'-Methylthioadenosine + N-Acyl-L-homoserine lactone (R08940, EC 2.3.1.184). Catalysed by acyl homoserine lactone synthase: lasI (NCTC12151_01600).
L-Homoserine => O-Acetyl-L-homoserine. Acetyl-CoA + L-Homoserine <=> CoA + O-Acetyl-L-homoserine (R01776, EC 2.3.1.31). Catalysed by homoserine O-succinyltransferase/O-acetyltransferase: metA.
O-Acetyl-L-homoserine => L-Homocysteine. O-Acetyl-L-homoserine + Hydrogen sulfide <=> L-Homocysteine + Acetate (R01287, EC 2.5.1.49). Catalysed by O-acetylhomoserine (thiol)-lyase: mdeA.
O-Acetyl-L-homoserine => L-Homocysteine. O-Acetyl-L-homoserine + Thiosulfate + Thioredoxin + H+ <=> L-Homocysteine + Sulfite + Thioredoxin disulfide + Acetate (R02026). Catalysed by cystathionine gamma-synthase: metB; O-acetylhomoserine (thiol)-lyase: mdeA.
O-Acetyl-L-homoserine => L-Cystathionine. O-Acetyl-L-homoserine + L-Cysteine <=> L-Cystathionine + Acetate (R03217, EC 2.5.1.48). Catalysed by cystathionine gamma-synthase: metB.
O-Succinyl-L-homoserine => 2-Oxobutanoate. O-Succinyl-L-homoserine + H2O <=> 2-Oxobutanoate + Succinate + Ammonia (R00999, EC 2.5.1.48). Catalysed by cystathionine gamma-synthase: metB.
2-Oxobutanoate <=> (S)-2-Aminobutanoate. (S)-2-Aminobutanoate + 2-Oxoglutarate <=> 2-Oxobutanoate + L-Glutamate (R10991, EC 2.6.1.42). Catalysed by branched-chain amino acid aminotransferase: ilvE (NCTC12151_03607).
(S)-2-Aminobutanoate => gamma-L-Glutamyl-L-2-aminobutyrate. ATP + L-Glutamate + (S)-2-Aminobutanoate <=> ADP + Orthophosphate + gamma-L-Glutamyl-L-2-aminobutyrate (R10993, EC 6.3.2.2). Catalysed by glutamate---cysteine ligase: gshA (NCTC12151_01058).
O-Succinyl-L-homoserine => L-Homocysteine. O-Succinyl-L-homoserine + Hydrogen sulfide <=> L-Homocysteine + Succinate (R01288, EC 2.5.1.48). Catalysed by cystathionine gamma-synthase: metB.
L-Cysteine <=> Pyruvate. L-Cysteine + H2O <=> Hydrogen sulfide + Pyruvate + Ammonia (R00782, EC 4.4.1.13, 4.4.1.28). Catalysed by cysteine-S-conjugate beta-lyase: metC_1, metC_2; cysteine-S-conjugate beta-lyase: patB; L-cysteine desulfidase: cysK_2.
3-Sulfino-L-alanine => 3-Sulfinylpyruvate. 3-Sulfino-L-alanine + 2-Oxoglutarate <=> 3-Sulfinylpyruvate + L-Glutamate (R02619, EC 2.6.1.1). Catalysed by aspartate aminotransferase: aspC (NCTC12151_01438).
L-Cysteine <=> Mercaptopyruvate. L-Cysteine + 2-Oxoglutarate <=> Mercaptopyruvate + Glutamate (R00896, EC 2.6.1.1). Catalysed by aspartate aminotransferase: aspC.
L-Cysteate <=> 3-Sulfopyruvate. L-Cysteate + 2-Oxoglutarate <=> 3-Sulfopyruvate + L-Glutamate (R02433, EC 2.6.1.1). Catalysed by aspartate aminotransferase: aspC.
L-Cysteine <=> D-Cysteine (R00903, EC 5.1.1.10). Catalysed by amino-acid racemase: ygeA (NCTC12151_01419); amino-acid racemase: alr_2 (NCTC12151_01708).
D-Cysteine => Pyruvate. D-Cysteine + H2O <=> Hydrogen sulfide + Ammonia + Pyruvate (R01874, EC 4.4.1.15). Catalysed by D-cysteine desulfhydrase: dcyD (NCTC12151_01250).
L-Cystine => Thiocysteine. L-Cystine + H2O <=> Pyruvate + Ammonia + Thiocysteine (R02408, EC 4.4.1.13). Catalysed by cysteine-S-conjugate beta-lyase: metC_1, metC_2; cysteine-S-conjugate beta-lyase: patB.
L-Serine => Dehydroalanine. L-Serine <=> Dehydroalanine + H2O (R00590, EC 4.3.1.17). Catalysed by L-serine dehydratase: sdaA_1 (NCTC12151_00647), sdaA_2 (NCTC12151_01885).
O-Phospho-L-serine <=> 3-Phosphonooxypyruvate. O-Phospho-L-serine + 2-Oxoglutarate <=> 3-Phosphonooxypyruvate + L-Glutamate (R04173, EC 2.6.1.52). Catalysed by phosphoserine aminotransferase: serC (NCTC12151_01418).
3-Phosphonooxypyruvate <=> 3-Phospho-D-glycerate. 3-Phospho-D-glycerate + NAD+ <=> 3-Phosphonooxypyruvate + NADH + H+ (R01513, EC 1.1.1.95). Catalysed by D-3-phosphoglycerate dehydrogenase / 2-oxoglutarate reductase: serA_1 (NCTC12151_00546), serA_3 (NCTC12151_00797), serA_4 (NCTC12151_00949).
O-Phospho-L-serine => L-Cysteine. O-Phospho-L-serine + Hydrogen sulfide <=> L-Cysteine + Orthophosphate (R07274, EC 2.5.1.47). Catalysed by cysteine synthase: cysK_1, cysK_2.
O-Acetyl-L-serine => S-Sulfo-L-cysteine. O-Acetyl-L-serine + Thiosulfate <=> S-Sulfo-L-cysteine + Acetate (R03132, EC 2.5.1.144). Catalysed by S-sulfo-L-cysteine synthase (O-acetyl-L-serine-dependent): cysM (NCTC12151_01012).
L-Methionine S-oxide => L-Methionine. L-Methionine + Thioredoxin disulfide + H2O <=> L-Methionine S-oxide + Thioredoxin (R02025, EC 1.8.4.14). Catalysed by L-methionine (R)-S-oxide reductase: msrC (NCTC12151_01678).
(2R)-3-Sulfolactate <=> 3-Sulfopyruvate. (2R)-3-Sulfolactate + NAD+ <=> 3-Sulfopyruvate + NADH + H+ (R07136, EC 1.1.1.37). Catalysed by malate dehydrogenase: mdh (NCTC12151_03069).

Modules complete in this genome:
Cysteine biosynthesis, serine => cysteine (M00021)
Methionine biosynthesis, aspartate => homoserine => methionine (M00017)
